EMBL GEMs Paenibacillus chitinolyticus NBRC 15660: Amino acids and related molecules
Organism: Paenibacillus chitinolyticus NBRC 15660
24 reactions and 20 genes.
The model file names no subsystems; reactions are grouped by the subsystem or pathway that their identifiers have in BiGG, VMH, KEGG or MetaCyc, so a group may be only a fragment of its pathway.

1. Acetylornithine deacetylase (ACODA_1), EC 3.5.1.14, 3.5.1.16
   N2-Acetyl-L-ornithine + H2O -> Acetate + L Ornithine  (cytosol)
   Genes: PC41400_RS17215

2. N6 acetyl LL 2 6 diaminoheptanedioate amidohydrolase (ADPDA)
   H2O + N6 Acetyl LL 2 6 diaminopimelate <-> LL-2,6-Diaminoheptanedioate + Acetate  (cytosol)
   Genes: PC41400_RS22610

3. Ornithine carbamoyltransferase (OCBT_1), EC 2.1.3.3
   Carbamoyl phosphate + L Ornithine <-> L-Citrulline + H+ + Phosphate  (cytosol)
   Genes: argF

4. Ornithine transaminase (ORNTA_1), EC 2.6.1.13
   2-Oxoglutarate + L Ornithine -> L-Glutamate + L-Glutamate 5-semialdehyde  (cytosol)
   Genes: PC41400_RS16160

5. Acetyl L L diaminopimelate aminotransferase (APTA1i)
   L-Glutamate + N Acetyl L 2 amino 6 oxopimelate -> 2-Oxoglutarate + N6 Acetyl LL 2 6 diaminopimelate  (cytosol)
   Genes: PC41400_RS22615

6. Histidinol phosphate transaminase (HSTPTr), EC 2.6.1.9
   L-Glutamate + 3-(Imidazol-4-yl)-2-oxopropyl phosphate -> 2-Oxoglutarate + H+ + L-Histidinol phosphate  (cytosol)
   Genes: hisC or hisH

7. Ornithine transacetylase (ORNTAC_1), EC 2.3.1.35
   N2-Acetyl-L-ornithine + L-Glutamate <-> N-Acetyl-L-glutamate + L Ornithine  (cytosol)
   Genes: argJ

8. Tetrahydrodipicolinate acetyltransferase (APATi), EC 2.3.1.-, 2.3.1.89
   Acetyl-CoA + H2O + 2,3,4,5-Tetrahydrodipicolinate -> Coenzyme A + N Acetyl L 2 amino 6 oxopimelate  (cytosol)
   Genes: dapD

9. Dihydroxy acid dehydratase  2 3 dihydroxy 3 methylpentanoate (DHAD3)
   (R)-2,3-Dihydroxy-3-methylpentanoate -> H2O + R 2 Oxo 3 methylpentanoate  (cytosol)
   Genes: ilvD

10. Isoleucine dehydrogenase (ILEDHr), EC 1.4.1.20, 1.4.1.9
   H2O + L-Isoleucine + Nicotinamide adenine dinucleotide <-> H+ + Nicotinamide adenine dinucleotide - reduced + Ammonium + R 2 Oxo 3 methylpentanoate  (cytosol)

11. 2 3 diketo 5 methylthiopentyl 1 phosphate enolase (DM1PE), EC 3.1.3.77, 5.3.2.5
   2,3-diketo-5-methylthio-1-phosphopentane <-> H+ + 2 hydroxy 3 keto 5 methylthiopentenyl 1 phosphate  (cytosol)
   Genes: PC41400_RS11980

12. 2 hydroxy 3 keto 5 methylthiopentenyl 1 phosphate phophatase (HKM1PP)
   H2O + 2 hydroxy 3 keto 5 methylthiopentenyl 1 phosphate -> H+ + Phosphate + 1 2 dihydroxy 3 keto 5 methylthiopentene  (cytosol)
   Genes: PC41400_RS11975

13. 3 hydroxyisobutyrate dehydrogenase (HIBD)
   Nicotinamide adenine dinucleotide + 3-Hydroxy-2-methylpropanoate -> H+ + Nicotinamide adenine dinucleotide - reduced + 2R 2 Methyl 3 oxopropanoate  (cytosol)

14. Imidazole glycerol 3 phosphate synthase (IG3PS_1), EC 2.4.2.-, 4.1.3.-, 4.3.2.
   L-Glutamine + 5-[(5-phospho-1-deoxyribulos-1-ylamino)methylideneamino]-1-(5-phosphoribosyl)imidazole-4-carboxamide -> 5-Amino-1-(5-Phospho-D-ribosyl)imidazole-4-carboxamide + D-erythro-1-(Imidazol-4-yl)glycerol 3-phosphate + L-Glutamate + 2 H+  (cytosol)
   Genes: hisF

15. Imidazoleglycerol phosphate dehydratase (IGPDH_1), EC 4.2.1.19
   D-erythro-1-(Imidazol-4-yl)glycerol 3-phosphate + H+ -> H2O + 3-(Imidazol-4-yl)-2-oxopropyl phosphate  (cytosol)
   Genes: WP_042232389.1

16. Methylmalonate semialdehyde dehydrogenase  acylating (MMSDHir)
   Coenzyme A + Nicotinamide adenine dinucleotide + S Methylmalonate semialdehyde -> CO2 + Nicotinamide adenine dinucleotide - reduced + Propanoyl-CoA  (cytosol)
   Genes: PC41400_RS07715

17. Phosphoribosyl AMP cyclohydrolase (PRAMPC_1), EC 3.5.4.19
   H+ + H2O + 1-(5-Phosphoribosyl)-AMP -> 1-(5-Phosphoribosyl)-5-[(5-phosphoribosylamino)methylideneamino]imidazole-4-carboxamide  (cytosol)
   Genes: hisIE

18. 5 deoxyribos 5 ylhomocysteinase (RHCYS), EC 4.4.1.21
   H2O + S-Ribosyl-L-homocysteine -> L-Homocysteine + D-Ribose  (cytosol)

19. Sulfinoalanine decarboxylase (SALADC2), EC 4.1.1.15, 4.1.1.29
   L-Cysteate -> CO2 + Taurine  (cytosol)

20. O succinylhomoserine lyase  methanethiol (SHSL3), EC 4.2.99.9
   O-Succinyl-L-homoserine + Methanethiol -> H+ + L-Methionine + Succinate  (cytosol)
   Genes: PC41400_RS07110

21. L methionine S oxide reductase  H2O2 (METSR_S2)
   Hydrogen peroxide + L-Methionine -> H2O + L Methionine S oxide  (cytosol)
   Genes: msrA

22. L methionine S oxide reductase  trdrd (METSR_S1), EC 1.8.4.13, 1.8.4.14
   Reduced thioredoxin + L Methionine S oxide -> H2O + L-Methionine + Oxidized thioredoxin  (cytosol)
   Genes: msrA

23. Tryptophanase  L cysteine (TRPAS1), EC 4.4.1.1, 4.4.1.28, 4.4.1.8
   L-Cysteine + H2O -> H+ + Hydrogen sulfide + Ammonium + Pyruvate  (cytosol)
   Genes: PC41400_RS07115

24. 2 keto 4 methylthiobutyrate transamination (UNK5)
   L-Aspartate + 2-keto-4-methylthiobutyrate -> L-Methionine + Oxaloacetate  (cytosol)
   Genes: PC41400_RS12000

Genes: PC41400_RS17215, PC41400_RS22610, dapD, PC41400_RS22615, ilvD, PC41400_RS11980, PC41400_RS11975, hisC, hisH, hisF, WP_042232389.1, msrA, PC41400_RS07715, argF, PC41400_RS16160, argJ, hisIE, PC41400_RS07110, PC41400_RS07115, PC41400_RS12000